Organism: Chitinophaga terrae (ex Kim and Jung 2007). Proteins placed by automatic annotation (unreviewed entries).

Sub-pathway: AMP from ADP
Step 1 of 1: adenylate kinase (EC 2.7.4.3). Genes: adk (SAMN05660909_03660, A0A1H4ECS8)
  AMP + ATP = 2 ADP [RHEA:12973]

Pathway: AMP biosynthesis via salvage pathway (purine metabolism) in Chitinophaga terrae (ex Kim and Jung 2007).
